One subsystem of EMBL GEMs Mariprofundus ferrooxydans PV 1, a genome-scale metabolic model of Mariprofundus ferrooxydans PV 1: 12 reactions and 6 genes.
The model file names no subsystems; reactions are grouped by the subsystem or pathway that their identifiers have in BiGG, VMH, KEGG or MetaCyc, so a group may be only a fragment of its pathway.

1. 4-Hydroxybenzoate transport (extracellular)
   4-Hydroxybenzoate [extracellular space] <=> 4-Hydroxybenzoate [periplasm]
   Genes: WP_009849550.1 or WP_009850009.1

2. Arsenate transporter (extracellular to periplasm)
   Arsenate [extracellular space] <=> Arsenate [periplasm]
   Genes: WP_009849550.1 or WP_009850009.1

3. Fe-enterobactin transport via ton system (extracellular)
   Fe-enterobactin [extracellular space] + H+ [periplasm] => H+ [cytosol] + Fe-enterobactin [periplasm]

4. Guanine transport via diffusion (extracellular to periplasm)
   Guanine [extracellular space] <=> Guanine [periplasm]
   Genes: WP_009849550.1 or WP_009850009.1

5. 4-hydroxyphenylacetate transport via diffusion (extracellular to periplasm)
   4-Hydroxyphenylacetate [extracellular space] <=> 4-Hydroxyphenylacetate [periplasm]
   Genes: WP_009850112.1

6. KDO(2)-lipid IV A transport via vector (periplasm to extracellular)
   KDO(2)-lipid IV(A) [periplasm] => KDO(2)-lipid IV(A) [extracellular space]

7. Protoheme transport irreversible out via diffusion (periplasm to extracellular)
   Protoheme [periplasm] => Protoheme [extracellular space]

8. Toluene  outer membrane porin transport
   Toluene [extracellular space] <=> Toluene [periplasm]
   Genes: WP_009849550.1 or WP_009850009.1

9. Novobiocin transport via diffusion (extracellular to periplasm)
   Novobiocin [extracellular space] <=> Novobiocin [periplasm]
   Genes: none (spontaneous)

10. Novobiocin transport via TolC system
   H+ [periplasm] + Novobiocin [periplasm] => H+ [cytosol] + Novobiocin [extracellular space]
   Genes: WP_009849401.1 and WP_009849402.1 and WP_009850660.1

11. Rifampin transport via diffusion (extracellular to periplasm)
   Rifampin [extracellular space] <=> Rifampin [periplasm]
   Genes: none (spontaneous)

12. Rifampin transport via TolC system
   H+ [periplasm] + Rifampin [periplasm] => H+ [cytosol] + Rifampin [extracellular space]
   Genes: WP_009849401.1 and WP_009849402.1 and WP_009850660.1

Subsystem: Transport, Outer Membrane